IMP biosynthesis via salvage pathway in Pseudoselenomonas ruminis

Class: Purine metabolism. Proteins placed by automatic annotation (unreviewed entries).

Sub-pathway: IMP from hypoxanthine
Step 1 of 1: hypoxanthine phosphoribosyltransferase (EC 2.4.2.8). Genes: hpt (FZ040_06185, A0A5D6W5E1)
  IMP + diphosphate = hypoxanthine + 5-phospho-alpha-D-ribose 1-diphosphate [RHEA:17973]
  GMP + diphosphate = guanine + 5-phospho-alpha-D-ribose 1-diphosphate [RHEA:25424]
